3',5'-cyclic AMP degradation in Xiphophorus maculatus

Class: Purine metabolism. Proteins placed by automatic annotation (unreviewed entries).

Sub-pathway: AMP from 3',5'-cyclic AMP
Step 1 of 1: 3',5'-cyclic-AMP phosphodiesterase (EC 3.1.4.53). Genes: ENSXMAG00000000208.2 (M3ZDC2), ENSXMAG00000002505.2 (M3ZJY0), ENSXMAG00000007185.2 (M3ZYA5), ENSXMAG00000013878.2 (M4AHG8), ENSXMAG00000019106.2 (M4AXK1), ENSXMAG00000015552.2 (A0A3B5PT95), ENSXMAG00000023428.1 (A0A3B5Q190), ENSXMAG00000018842.2 (A0A3B5QQP5)
  3',5'-cyclic AMP + H2O = AMP + H(+) [RHEA:25277]

Not placed at a step:
Other members. Genes: ENSXMAG00000002082.2 (M3ZIQ9), ENSXMAG00000018842.2 (M4AWT9)
